Organism: Leersia perrieri
Source: PlantRegMap
Method: promoter scan with the factor's binding motif, no further support

Genes with the motif in their promoter (1863):
EPlLPEG00000000051, EPlLPEG00000000065, EPlLPEG00000000072, EPlLPEG00000000076, EPlLPEG00000000082, EPlLPEG00000000092, EPlLPEG00000000117, EPlLPEG00000000148, EPlLPEG00000000149, EPlLPEG00000000150, EPlLPEG00000000163, EPlLPEG00000000188, EPlLPEG00000000197, EPlLPEG00000000199, EPlLPEG00000000208, EPlLPEG00000000238, EPlLPEG00000000297, EPlLPEG00000000324, EPlLPEG00000000328, EPlLPEG00000000424, EPlLPEG00000000613, EPlLPEG00000000615, EPlLPEG00000000616, EPlLPEG00000000617, EPlLPEG00000000618,
EPlLPEG00000000619, EPlLPEG00000000627, EPlLPEG00000000658, EPlLPEG00000000693, EPlLPEG00000000694, EPlLPEG00000000719, EPlLPEG00000000990, EPlLPEG00000001110, EPlLPEG00000001115, EPlLPEG00000001137, EPlLPEG00000001217, EPlLPEG00000001218, EPlLPEG00000001234, EPlLPEG00000001241, EPlLPEG00000001255, EPlLPEG00000001263, EPlLPEG00000001291, EPlLPEG00000001292, EPlLPEG00000001293, EPlLPEG00000001300, EPlLPEG00000001303, EPlLPEG00000001309, EPlLPEG00000001310, EPlLPEG00000001311, EPlLPEG00000001321,
EPlLPEG00000001322, EPlLPEG00000001324, EPlLPEG00000001326, EPlLPEG00000001333, EPlLPEG00000001345, EPlLPEG00000001347, EPlLPEG00000001350, EPlLPEG00000001355, EPlLPEG00000001357, EPlLPEG00000001361, EPlLPEG00000001366, EPlLPEG00000001370, EPlLPEG00000001373, EPlLPEG00000001374, EPlLPEG00000001422, EPlLPEG00000001431, EPlLPEG00000001508, EPlLPEG00000001582, EPlLPEG00000001607, EPlLPEG00000001619, EPlLPEG00000001635, EPlLPEG00000001672, EPlLPEG00000001689, EPlLPEG00000001694, EPlLPEG00000001697,
EPlLPEG00000001704, EPlLPEG00000001808, EPlLPEG00000001817, EPlLPEG00000001844, EPlLPEG00000001850, EPlLPEG00000001853, EPlLPEG00000001876, EPlLPEG00000001972, EPlLPEG00000001973, EPlLPEG00000001979, EPlLPEG00000001988, LPERR01G00130, LPERR01G00160, LPERR01G00190, LPERR01G00230, LPERR01G00240, LPERR01G00480, LPERR01G00590, LPERR01G00680, LPERR01G00730, LPERR01G00770, LPERR01G00790, LPERR01G00800, LPERR01G00880, LPERR01G00900,
LPERR01G01080, LPERR01G01210, LPERR01G01260, LPERR01G01280, LPERR01G01330, LPERR01G01430, LPERR01G01560, LPERR01G01920, LPERR01G01960, LPERR01G02000, LPERR01G02090, LPERR01G02110, LPERR01G02160, LPERR01G02170, LPERR01G02380, LPERR01G02410, LPERR01G02420, LPERR01G02730, LPERR01G03220, LPERR01G03380, LPERR01G03390, LPERR01G03620, LPERR01G03630, LPERR01G03660, LPERR01G03800,
LPERR01G03970, LPERR01G04360, LPERR01G04390, LPERR01G04560, LPERR01G05460, LPERR01G05500, LPERR01G05710, LPERR01G05790, LPERR01G06100, LPERR01G06230, LPERR01G06460, LPERR01G06530, LPERR01G06720, LPERR01G06880, LPERR01G06900, LPERR01G07180, LPERR01G07340, LPERR01G07350, LPERR01G07380, LPERR01G07490, LPERR01G07640, LPERR01G07660, LPERR01G07690, LPERR01G07710, LPERR01G07780,
LPERR01G07880, LPERR01G07930, LPERR01G08390, LPERR01G08470, LPERR01G09020, LPERR01G09220, LPERR01G09650, LPERR01G09910, LPERR01G10180, LPERR01G11050, LPERR01G11300, LPERR01G11460, LPERR01G11850, LPERR01G12550, LPERR01G13240, LPERR01G13410, LPERR01G13540, LPERR01G13580, LPERR01G13710, LPERR01G13890, LPERR01G13990, LPERR01G14220, LPERR01G14320, LPERR01G14370, LPERR01G14460,
LPERR01G14600, LPERR01G14620, LPERR01G14910, LPERR01G15140, LPERR01G15210, LPERR01G15420, LPERR01G15630, LPERR01G15830, LPERR01G16340, LPERR01G16540, LPERR01G17080, LPERR01G17350, LPERR01G17370, LPERR01G17920, LPERR01G18000, LPERR01G18090, LPERR01G18620, LPERR01G18970, LPERR01G19090, LPERR01G19110, LPERR01G19120, LPERR01G19180, LPERR01G19240, LPERR01G19650, LPERR01G19980,
LPERR01G20470, LPERR01G20930, LPERR01G21380, LPERR01G22130, LPERR01G22140, LPERR01G22340, LPERR01G22490, LPERR01G22670, LPERR01G22760, LPERR01G23490, LPERR01G23600, LPERR01G23980, LPERR01G24580, LPERR01G24920, LPERR01G25140, LPERR01G25610, LPERR01G26360, LPERR01G26810, LPERR01G26880, LPERR01G26930, LPERR01G27780, LPERR01G28000, LPERR01G28020, LPERR01G28270, LPERR01G28570,
LPERR01G28780, LPERR01G28930, LPERR01G29790, LPERR01G30640, LPERR01G30770, LPERR01G30840, LPERR01G30950, LPERR01G31490, LPERR01G32230, LPERR01G32390, LPERR01G32600, LPERR01G32740, LPERR01G33180, LPERR01G33230, LPERR01G33460, LPERR01G33550, LPERR01G33840, LPERR01G33890, LPERR01G34060, LPERR01G34090, LPERR01G34280, LPERR01G34450, LPERR01G34910, LPERR01G35110, LPERR01G35950,
LPERR01G36140, LPERR01G36200, LPERR01G36270, LPERR01G36360, LPERR01G36380, LPERR01G36620, LPERR01G36630, LPERR01G36690, LPERR01G36700, LPERR01G36850, LPERR01G37050, LPERR01G37190, LPERR01G37390, LPERR01G37510, LPERR01G37580, LPERR01G37610, LPERR01G37720, LPERR01G37820, LPERR01G37860, LPERR01G37960, LPERR01G38250, LPERR01G38340, LPERR01G39000, LPERR01G39010, LPERR01G39100,
LPERR01G39150, LPERR01G39180, LPERR01G39280, LPERR01G39320, LPERR01G39330, LPERR01G39400, LPERR01G39420, LPERR01G39660, LPERR01G39840, LPERR01G40120, LPERR02G00040, LPERR02G00300, LPERR02G00310, LPERR02G00550, LPERR02G00690, LPERR02G00820, LPERR02G00920, LPERR02G01120, LPERR02G01140, LPERR02G01210, LPERR02G01330, LPERR02G01360, LPERR02G01950, LPERR02G01980, LPERR02G02090,
LPERR02G02100, LPERR02G02380, LPERR02G02480, LPERR02G03290, LPERR02G03630, LPERR02G03720, LPERR02G04370, LPERR02G04470, LPERR02G04690, LPERR02G04920, LPERR02G04930, LPERR02G04990, LPERR02G05040, LPERR02G05130, LPERR02G05310, LPERR02G05820, LPERR02G05830, LPERR02G06350, LPERR02G06360, LPERR02G06370, LPERR02G07030, LPERR02G07130, LPERR02G07350, LPERR02G07610, LPERR02G08170,
LPERR02G08350, LPERR02G08420, LPERR02G08630, LPERR02G08980, LPERR02G09380, LPERR02G10320, LPERR02G10470, LPERR02G10500, LPERR02G10530, LPERR02G10580, LPERR02G10680, LPERR02G10850, LPERR02G10930, LPERR02G11110, LPERR02G11130, LPERR02G11490, LPERR02G11510, LPERR02G11570, LPERR02G11630, LPERR02G11660, LPERR02G11910, LPERR02G11930, LPERR02G11950, LPERR02G11970, LPERR02G12060,
LPERR02G12100, LPERR02G12170, LPERR02G12400, LPERR02G12850, LPERR02G13150, LPERR02G13220, LPERR02G13250, LPERR02G13380, LPERR02G13390, LPERR02G13500, LPERR02G13750, LPERR02G13820, LPERR02G13950, LPERR02G14050, LPERR02G14280, LPERR02G14470, LPERR02G14840, LPERR02G14880, LPERR02G15040, LPERR02G15790, LPERR02G15940, LPERR02G16110, LPERR02G16370, LPERR02G16460, LPERR02G16600,
LPERR02G16630, LPERR02G17030, LPERR02G17380, LPERR02G17630, LPERR02G17660, LPERR02G17810, LPERR02G17870, LPERR02G18870, LPERR02G19810, LPERR02G19950, LPERR02G20290, LPERR02G20580, LPERR02G20670, LPERR02G21120, LPERR02G21270, LPERR02G21330, LPERR02G21970, LPERR02G22420, LPERR02G22990, LPERR02G23240, LPERR02G23300, LPERR02G23570, LPERR02G23630, LPERR02G23940, LPERR02G24130,
LPERR02G24150, LPERR02G24370, LPERR02G24390, LPERR02G24670, LPERR02G25060, LPERR02G26090, LPERR02G26110, LPERR02G26320, LPERR02G26860, LPERR02G27720, LPERR02G27840, LPERR02G28290, LPERR02G28340, LPERR02G28360, LPERR02G28370, LPERR02G28660, LPERR02G28690, LPERR02G28710, LPERR02G28890, LPERR02G29140, LPERR02G29430, LPERR02G29560, LPERR02G30040, LPERR02G30220, LPERR02G30250,
LPERR02G30360, LPERR02G30390, LPERR02G30730, LPERR02G30850, LPERR02G31010, LPERR02G31250, LPERR02G31320, LPERR02G31490, LPERR02G31750, LPERR02G31920, LPERR03G00150, LPERR03G00170, LPERR03G00390, LPERR03G00410, LPERR03G00530, LPERR03G00650, LPERR03G00750, LPERR03G01000, LPERR03G01020, LPERR03G01560, LPERR03G01580, LPERR03G02040, LPERR03G02070, LPERR03G02210, LPERR03G02350,
LPERR03G02440, LPERR03G02850, LPERR03G02890, LPERR03G03360, LPERR03G03370, LPERR03G03470, LPERR03G03780, LPERR03G03920, LPERR03G04210, LPERR03G04450, LPERR03G04470, LPERR03G04790, LPERR03G04800, LPERR03G05130, LPERR03G05240, LPERR03G05410, LPERR03G05690, LPERR03G06080, LPERR03G06170, LPERR03G06230, LPERR03G06340, LPERR03G06760, LPERR03G06880, LPERR03G07130, LPERR03G07140,
LPERR03G07160, LPERR03G07170, LPERR03G07300, LPERR03G07740, LPERR03G08770, LPERR03G09060, LPERR03G09840, LPERR03G10270, LPERR03G10600, LPERR03G10700, LPERR03G10770, LPERR03G10860, LPERR03G10950, LPERR03G11330, LPERR03G11370, LPERR03G11640, LPERR03G12200, LPERR03G12360, LPERR03G12490, LPERR03G12870, LPERR03G12880, LPERR03G12980, LPERR03G13080, LPERR03G13470, LPERR03G13620,
LPERR03G14460, LPERR03G14850, LPERR03G14860, LPERR03G14880, LPERR03G15030, LPERR03G15120, LPERR03G15140, LPERR03G15310, LPERR03G16090, LPERR03G16100, LPERR03G16460, LPERR03G16910, LPERR03G16990, LPERR03G17170, LPERR03G17270, LPERR03G17310, LPERR03G17480, LPERR03G17670, LPERR03G17680, LPERR03G17780, LPERR03G17970, LPERR03G18160, LPERR03G18430, LPERR03G18590, LPERR03G19000,
LPERR03G19040, LPERR03G19300, LPERR03G19680, LPERR03G20290, LPERR03G20350, LPERR03G20570, LPERR03G20620, LPERR03G20630, LPERR03G20710, LPERR03G20800, LPERR03G20840, LPERR03G21200, LPERR03G21240, LPERR03G21250, LPERR03G21470, LPERR03G21740, LPERR03G21790, LPERR03G22170, LPERR03G22490, LPERR03G22700, LPERR03G22840, LPERR03G23080, LPERR03G23320, LPERR03G23440, LPERR03G23940,
LPERR03G24280, LPERR03G24390, LPERR03G24420, LPERR03G24550, LPERR03G24570, LPERR03G25070, LPERR03G25230, LPERR03G25250, LPERR03G26550, LPERR03G26630, LPERR03G26790, LPERR03G26940, LPERR03G27140, LPERR03G27310, LPERR03G27420, LPERR03G27430, LPERR03G27570, LPERR03G27860, LPERR03G27870, LPERR03G27920, LPERR03G28210, LPERR03G28280, LPERR03G28320, LPERR03G28420, LPERR03G28510,
LPERR03G28630, LPERR03G29030, LPERR03G29110, LPERR03G29270, LPERR03G29300, LPERR03G29380, LPERR03G29720, LPERR03G29910, LPERR03G30190, LPERR03G30210, LPERR03G30690, LPERR03G30790, LPERR03G30920, LPERR03G31140, LPERR03G31170, LPERR03G31220, LPERR03G31380, LPERR03G31390, LPERR03G31500, LPERR03G31540, LPERR03G31550, LPERR03G31610, LPERR03G31840, LPERR03G32020, LPERR03G32150,
LPERR03G32300, LPERR03G32350, LPERR03G32430, LPERR03G32460, LPERR03G32560, LPERR03G32580, LPERR03G32610, LPERR03G32730, LPERR03G32760, LPERR03G32850, LPERR03G32970, LPERR03G33090, LPERR03G33420, LPERR03G33470, LPERR03G33580, LPERR03G33750, LPERR03G34250, LPERR03G34360, LPERR03G34390, LPERR03G34480, LPERR03G34620, LPERR03G34720, LPERR03G35010, LPERR03G35040, LPERR03G35380,
LPERR03G35400, LPERR03G35470, LPERR03G35620, LPERR03G35650, LPERR03G35800, LPERR03G35810, LPERR04G00030, LPERR04G00120, LPERR04G00230, LPERR04G00250, LPERR04G00400, LPERR04G00510, LPERR04G00620, LPERR04G00630, LPERR04G00680, LPERR04G00690, LPERR04G00770, LPERR04G00930, LPERR04G00980, LPERR04G01100, LPERR04G01240, LPERR04G01320, LPERR04G01420, LPERR04G01640, LPERR04G01650,
LPERR04G01660, LPERR04G01890, LPERR04G01980, LPERR04G02440, LPERR04G02490, LPERR04G02500, LPERR04G02810, LPERR04G02870, LPERR04G02950, LPERR04G02980, LPERR04G03700, LPERR04G03710, LPERR04G03750, LPERR04G03850, LPERR04G04000, LPERR04G04020, LPERR04G04130, LPERR04G04230, LPERR04G04340, LPERR04G04370, LPERR04G04430, LPERR04G04700, LPERR04G05380, LPERR04G05860, LPERR04G05890,
LPERR04G06130, LPERR04G06150, LPERR04G06380, LPERR04G07020, LPERR04G07100, LPERR04G07140, LPERR04G07160, LPERR04G07260, LPERR04G07440, LPERR04G08060, LPERR04G08370, LPERR04G08560, LPERR04G08980, LPERR04G09020, LPERR04G09140, LPERR04G09330, LPERR04G09350, LPERR04G09370, LPERR04G09510, LPERR04G09530, LPERR04G09730, LPERR04G10170, LPERR04G10380, LPERR04G10600, LPERR04G10610,
LPERR04G10840, LPERR04G10850, LPERR04G11210, LPERR04G11390, LPERR04G11420, LPERR04G11560, LPERR04G11830, LPERR04G11980, LPERR04G12050, LPERR04G12420, LPERR04G12640, LPERR04G13020, LPERR04G13660, LPERR04G13760, LPERR04G14260, LPERR04G14680, LPERR04G15650, LPERR04G16150, LPERR04G16340, LPERR04G16490, LPERR04G16750, LPERR04G17880, LPERR04G17990, LPERR04G18560, LPERR04G18670,
LPERR04G18720, LPERR04G18880, LPERR04G18960, LPERR04G19780, LPERR04G20070, LPERR04G20140, LPERR04G20150, LPERR04G20390, LPERR04G20750, LPERR04G20800, LPERR04G20990, LPERR04G21060, LPERR04G21220, LPERR04G21260, LPERR04G21380, LPERR04G21830, LPERR04G21860, LPERR04G21880, LPERR04G21940, LPERR04G22090, LPERR04G22260, LPERR04G22510, LPERR04G22690, LPERR04G22760, LPERR04G22890,
LPERR04G22970, LPERR04G23000, LPERR04G23020, LPERR04G23100, LPERR04G23150, LPERR04G23730, LPERR04G23790, LPERR04G24090, LPERR04G24310, LPERR04G24540, LPERR04G24630, LPERR04G25120, LPERR04G25150, LPERR04G25160, LPERR04G25190, LPERR04G25690, LPERR04G25730, LPERR04G25790, LPERR04G26160, LPERR04G26210, LPERR04G26320, LPERR05G00290, LPERR05G00600, LPERR05G00630, LPERR05G00660,
LPERR05G00670, LPERR05G00710, LPERR05G00720, LPERR05G01430, LPERR05G01640, LPERR05G01670, LPERR05G01720, LPERR05G02110, LPERR05G02150, LPERR05G02200, LPERR05G02360, LPERR05G02440, LPERR05G02620, LPERR05G02640, LPERR05G02650, LPERR05G02920, LPERR05G02930, LPERR05G03030, LPERR05G03190, LPERR05G03290, LPERR05G03390, LPERR05G03650, LPERR05G03680, LPERR05G03710, LPERR05G03770,
LPERR05G03880, LPERR05G04110, LPERR05G04190, LPERR05G04240, LPERR05G04300, LPERR05G04310, LPERR05G04540, LPERR05G04840, LPERR05G04990, LPERR05G05020, LPERR05G05080, LPERR05G05280, LPERR05G05540, LPERR05G05660, LPERR05G05890, LPERR05G06010, LPERR05G06040, LPERR05G06240, LPERR05G06270, LPERR05G06340, LPERR05G06390, LPERR05G06460, LPERR05G06810, LPERR05G06900, LPERR05G07100,
LPERR05G07110, LPERR05G07150, LPERR05G07170, LPERR05G07630, LPERR05G07650, LPERR05G07680, LPERR05G07950, LPERR05G08020, LPERR05G08120, LPERR05G08400, LPERR05G08480, LPERR05G08590, LPERR05G09050, LPERR05G09170, LPERR05G09260, LPERR05G09380, LPERR05G09610, LPERR05G09720, LPERR05G10100, LPERR05G10220, LPERR05G10270, LPERR05G10300, LPERR05G10380, LPERR05G10800, LPERR05G11240,
LPERR05G11460, LPERR05G11540, LPERR05G11840, LPERR05G11950, LPERR05G12650, LPERR05G13690, LPERR05G13700, LPERR05G13720, LPERR05G13750, LPERR05G14140, LPERR05G14450, LPERR05G14550, LPERR05G14640, LPERR05G14690, LPERR05G14820, LPERR05G14890, LPERR05G14950, LPERR05G15540, LPERR05G15700, LPERR05G16440, LPERR05G16580, LPERR05G16640, LPERR05G16670, LPERR05G16720, LPERR05G16880,
LPERR05G17040, LPERR05G17330, LPERR05G17550, LPERR05G17580, LPERR05G18100, LPERR05G18430, LPERR05G18680, LPERR05G18700, LPERR05G18850, LPERR05G19480, LPERR05G19510, LPERR05G19550, LPERR05G20350, LPERR05G20400, LPERR05G20650, LPERR05G20680, LPERR05G20690, LPERR05G20750, LPERR05G21080, LPERR05G21140, LPERR05G21150, LPERR05G21360, LPERR05G21390, LPERR05G21520, LPERR05G21920,
LPERR05G21950, LPERR05G22420, LPERR05G22800, LPERR05G22930, LPERR05G23070, LPERR05G23300, LPERR05G23460, LPERR05G23490, LPERR05G23540, LPERR05G23580, LPERR05G23960, LPERR06G00050, LPERR06G00270, LPERR06G00340, LPERR06G00440, LPERR06G00470, LPERR06G00550, LPERR06G00600, LPERR06G00770, LPERR06G00880, LPERR06G01120, LPERR06G01350, LPERR06G01410, LPERR06G01790, LPERR06G01880,
LPERR06G01930, LPERR06G02370, LPERR06G02460, LPERR06G02600, LPERR06G02630, LPERR06G02640, LPERR06G02980, LPERR06G03030, LPERR06G03290, LPERR06G03350, LPERR06G03370, LPERR06G03490, LPERR06G03510, LPERR06G03520, LPERR06G03690, LPERR06G04040, LPERR06G04240, LPERR06G04430, LPERR06G04470, LPERR06G04670, LPERR06G04740, LPERR06G05190, LPERR06G05200, LPERR06G05210, LPERR06G05220,
LPERR06G05360, LPERR06G05620, LPERR06G05920, LPERR06G05970, LPERR06G05990, LPERR06G06090, LPERR06G06190, LPERR06G06200, LPERR06G06250, LPERR06G06370, LPERR06G06470, LPERR06G06720, LPERR06G06860, LPERR06G07050, LPERR06G07310, LPERR06G07360, LPERR06G07760, LPERR06G07880, LPERR06G07900, LPERR06G07910, LPERR06G07920, LPERR06G08080, LPERR06G08100, LPERR06G08250, LPERR06G08360,
LPERR06G08370, LPERR06G08380, LPERR06G08440, LPERR06G08720, LPERR06G09040, LPERR06G09130, LPERR06G09490, LPERR06G09520, LPERR06G09650, LPERR06G09720, LPERR06G09990, LPERR06G10070, LPERR06G10440, LPERR06G10510, LPERR06G10640, LPERR06G11170, LPERR06G11180, LPERR06G11360, LPERR06G11430, LPERR06G11590, LPERR06G11690, LPERR06G11700, LPERR06G11870, LPERR06G11980, LPERR06G12200,
LPERR06G12480, LPERR06G12530, LPERR06G12700, LPERR06G12890, LPERR06G13140, LPERR06G13320, LPERR06G13470, LPERR06G13540, LPERR06G13590, LPERR06G13930, LPERR06G14080, LPERR06G14160, LPERR06G14170, LPERR06G14270, LPERR06G14310, LPERR06G14670, LPERR06G14790, LPERR06G14830, LPERR06G14860, LPERR06G14900, LPERR06G14940, LPERR06G15280, LPERR06G15290, LPERR06G15300, LPERR06G15410,
LPERR06G15730, LPERR06G15860, LPERR06G16330, LPERR06G16510, LPERR06G16580, LPERR06G16690, LPERR06G16790, LPERR06G16950, LPERR06G17130, LPERR06G17410, LPERR06G17620, LPERR06G17720, LPERR06G17840, LPERR06G18300, LPERR06G18460, LPERR06G18580, LPERR06G18850, LPERR06G18950, LPERR06G19050, LPERR06G19200, LPERR06G19210, LPERR06G19420, LPERR06G19550, LPERR06G19570, LPERR06G19790,
LPERR06G19890, LPERR06G19900, LPERR06G19950, LPERR06G20340, LPERR06G20370, LPERR06G20430, LPERR06G20610, LPERR06G20730, LPERR06G20800, LPERR06G20850, LPERR06G20870, LPERR06G21060, LPERR06G21080, LPERR06G21930, LPERR06G22050, LPERR06G22060, LPERR06G22210, LPERR06G22220, LPERR06G22310, LPERR06G22770, LPERR06G22890, LPERR06G22960, LPERR06G23000, LPERR06G23120, LPERR06G23290,
LPERR06G23710, LPERR06G23720, LPERR06G23740, LPERR06G23800, LPERR07G00170, LPERR07G00250, LPERR07G00480, LPERR07G00650, LPERR07G00670, LPERR07G00720, LPERR07G00730, LPERR07G00860, LPERR07G01040, LPERR07G01050, LPERR07G01150, LPERR07G01260, LPERR07G01810, LPERR07G01890, LPERR07G01990, LPERR07G02070, LPERR07G02320, LPERR07G02350, LPERR07G02600, LPERR07G02630, LPERR07G02750,
LPERR07G02820, LPERR07G02990, LPERR07G03040, LPERR07G03160, LPERR07G03210, LPERR07G03450, LPERR07G03580, LPERR07G03850, LPERR07G03860, LPERR07G04100, LPERR07G04280, LPERR07G04920, LPERR07G05010, LPERR07G05110, LPERR07G05120, LPERR07G05130, LPERR07G05200, LPERR07G05440, LPERR07G05680, LPERR07G06100, LPERR07G06210, LPERR07G06230, LPERR07G06290, LPERR07G06380, LPERR07G06450,
LPERR07G06500, LPERR07G06610, LPERR07G06830, LPERR07G06960, LPERR07G06990, LPERR07G07470, LPERR07G07560, LPERR07G07610, LPERR07G07640, LPERR07G07650, LPERR07G07760, LPERR07G07870, LPERR07G07880, LPERR07G07930, LPERR07G07950, LPERR07G08060, LPERR07G08100, LPERR07G08170, LPERR07G08360, LPERR07G08640, LPERR07G08860, LPERR07G08910, LPERR07G09290, LPERR07G09550, LPERR07G09610,
LPERR07G09720, LPERR07G10140, LPERR07G10320, LPERR07G10510, LPERR07G10700, LPERR07G10710, LPERR07G10900, LPERR07G11070, LPERR07G11120, LPERR07G11190, LPERR07G11410, LPERR07G11480, LPERR07G11750, LPERR07G11900, LPERR07G11920, LPERR07G11970, LPERR07G12280, LPERR07G12380, LPERR07G12570, LPERR07G12780, LPERR07G13000, LPERR07G13130, LPERR07G13160, LPERR07G13170, LPERR07G13200,
LPERR07G13340, LPERR07G13830, LPERR07G13840, LPERR07G13890, LPERR07G13920, LPERR07G14150, LPERR07G14460, LPERR07G14650, LPERR07G14760, LPERR07G14770, LPERR07G14990, LPERR07G15520, LPERR07G15670, LPERR07G15680, LPERR07G15770, LPERR07G15870, LPERR07G16210, LPERR07G16540, LPERR07G16690, LPERR07G16840, LPERR07G16890, LPERR07G16990, LPERR07G17810, LPERR07G18020, LPERR07G18150,
LPERR07G18260, LPERR07G18330, LPERR07G18480, LPERR07G18700, LPERR07G18780, LPERR07G18800, LPERR07G19170, LPERR07G19390, LPERR07G19460, LPERR07G19500, LPERR07G19540, LPERR07G19640, LPERR07G19800, LPERR07G20050, LPERR07G20180, LPERR07G20210, LPERR07G20280, LPERR07G20500, LPERR07G20600, LPERR07G20730, LPERR07G20780, LPERR07G20790, LPERR07G20950, LPERR07G20960, LPERR07G20990,
LPERR07G21130, LPERR07G21160, LPERR07G21230, LPERR07G21260, LPERR07G21420, LPERR07G21830, LPERR07G22110, LPERR07G22160, LPERR07G22480, LPERR07G22550, LPERR07G22670, LPERR07G23030, LPERR07G23360, LPERR07G23420, LPERR07G23590, LPERR07G23600, LPERR07G24020, LPERR07G24260, LPERR08G00170, LPERR08G00440, LPERR08G00500, LPERR08G00530, LPERR08G00660, LPERR08G00720, LPERR08G00890,
LPERR08G01040, LPERR08G01320, LPERR08G01380, LPERR08G01440, LPERR08G01450, LPERR08G01640, LPERR08G01770, LPERR08G01820, LPERR08G01960, LPERR08G01980, LPERR08G01990, LPERR08G02060, LPERR08G02070, LPERR08G02120, LPERR08G02420, LPERR08G02430, LPERR08G02510, LPERR08G02610, LPERR08G02650, LPERR08G02730, LPERR08G03180, LPERR08G03610, LPERR08G03650, LPERR08G03860, LPERR08G03930,
LPERR08G03950, LPERR08G04000, LPERR08G04020, LPERR08G04190, LPERR08G04290, LPERR08G04320, LPERR08G04380, LPERR08G04430, LPERR08G04570, LPERR08G04800, LPERR08G05240, LPERR08G05350, LPERR08G05360, LPERR08G05490, LPERR08G05510, LPERR08G05710, LPERR08G05870, LPERR08G05920, LPERR08G05930, LPERR08G05980, LPERR08G06040, LPERR08G06070, LPERR08G06090, LPERR08G06260, LPERR08G06370,
LPERR08G06800, LPERR08G06810, LPERR08G06820, LPERR08G06840, LPERR08G06880, LPERR08G07150, LPERR08G07200, LPERR08G07280, LPERR08G07290, LPERR08G07890, LPERR08G08200, LPERR08G08560, LPERR08G08930, LPERR08G09050, LPERR08G09080, LPERR08G09440, LPERR08G09460, LPERR08G09620, LPERR08G09630, LPERR08G10210, LPERR08G10570, LPERR08G10770, LPERR08G11170, LPERR08G11240, LPERR08G11290,
LPERR08G11430, LPERR08G11530, LPERR08G11650, LPERR08G11730, LPERR08G12150, LPERR08G12330, LPERR08G12380, LPERR08G12710, LPERR08G13040, LPERR08G13210, LPERR08G13350, LPERR08G13520, LPERR08G13870, LPERR08G13910, LPERR08G14030, LPERR08G14270, LPERR08G14340, LPERR08G14360, LPERR08G14370, LPERR08G14860, LPERR08G14900, LPERR08G15420, LPERR08G15470, LPERR08G15570, LPERR08G15590,
LPERR08G15640, LPERR08G15760, LPERR08G15800, LPERR08G15850, LPERR08G16520, LPERR08G16560, LPERR08G16630, LPERR08G16640, LPERR08G17070, LPERR08G17090, LPERR08G17680, LPERR08G17880, LPERR08G18030, LPERR08G18060, LPERR08G18100, LPERR08G18270, LPERR08G18340, LPERR08G18350, LPERR08G18560, LPERR08G18650, LPERR08G18860, LPERR08G18930, LPERR08G18940, LPERR08G19050, LPERR08G19110,
LPERR08G19420, LPERR08G19460, LPERR08G19710, LPERR08G20000, LPERR08G20170, LPERR08G20190, LPERR08G20280, LPERR08G20420, LPERR08G20480, LPERR08G20690, LPERR09G00210, LPERR09G00360, LPERR09G00590, LPERR09G00700, LPERR09G00720, LPERR09G00790, LPERR09G00820, LPERR09G01130, LPERR09G01170, LPERR09G01240, LPERR09G01320, LPERR09G01400, LPERR09G01650, LPERR09G01910, LPERR09G02070,
LPERR09G02100, LPERR09G02190, LPERR09G02320, LPERR09G02390, LPERR09G02520, LPERR09G02610, LPERR09G02810, LPERR09G03040, LPERR09G03070, LPERR09G03470, LPERR09G03920, LPERR09G04130, LPERR09G04990, LPERR09G05050, LPERR09G05150, LPERR09G05210, LPERR09G05220, LPERR09G05400, LPERR09G05560, LPERR09G05660, LPERR09G05770, LPERR09G05840, LPERR09G05910, LPERR09G05950, LPERR09G06280,
LPERR09G06380, LPERR09G06450, LPERR09G06490, LPERR09G06500, LPERR09G06550, LPERR09G06650, LPERR09G06810, LPERR09G07220, LPERR09G07280, LPERR09G07300, LPERR09G07330, LPERR09G07340, LPERR09G07640, LPERR09G07730, LPERR09G07990, LPERR09G08150, LPERR09G08160, LPERR09G08170, LPERR09G08200, LPERR09G08250, LPERR09G08360, LPERR09G08670, LPERR09G08770, LPERR09G09140, LPERR09G09160,
LPERR09G09200, LPERR09G09280, LPERR09G09340, LPERR09G10030, LPERR09G10540, LPERR09G10950, LPERR09G11060, LPERR09G11150, LPERR09G11350, LPERR09G11640, LPERR09G11680, LPERR09G11810, LPERR09G11890, LPERR09G12150, LPERR09G12780, LPERR09G13020, LPERR09G13140, LPERR09G13180, LPERR09G13360, LPERR09G13520, LPERR09G13630, LPERR09G14010, LPERR09G14070, LPERR09G14660, LPERR09G14670,
LPERR09G14840, LPERR09G15210, LPERR09G15530, LPERR09G15590, LPERR09G15630, LPERR09G15780, LPERR09G15900, LPERR09G15990, LPERR09G16110, LPERR09G16150, LPERR09G16160, LPERR09G16290, LPERR09G16430, LPERR09G16490, LPERR10G00090, LPERR10G00130, LPERR10G00570, LPERR10G00980, LPERR10G01090, LPERR10G01370, LPERR10G01440, LPERR10G01470, LPERR10G01490, LPERR10G01760, LPERR10G01770,
LPERR10G01910, LPERR10G02720, LPERR10G03070, LPERR10G03300, LPERR10G03430, LPERR10G03470, LPERR10G04080, LPERR10G04260, LPERR10G04730, LPERR10G04740, LPERR10G04750, LPERR10G04860, LPERR10G04930, LPERR10G04940, LPERR10G05060, LPERR10G05200, LPERR10G05270, LPERR10G05420, LPERR10G05630, LPERR10G05870, LPERR10G05940, LPERR10G05990, LPERR10G06020, LPERR10G06160, LPERR10G06190,
LPERR10G06290, LPERR10G06390, LPERR10G06480, LPERR10G06540, LPERR10G06650, LPERR10G06680, LPERR10G06780, LPERR10G07140, LPERR10G07270, LPERR10G07370, LPERR10G07470, LPERR10G07480, LPERR10G07590, LPERR10G07600, LPERR10G07680, LPERR10G07880, LPERR10G08150, LPERR10G08640, LPERR10G08920, LPERR10G08970, LPERR10G09040, LPERR10G09290, LPERR10G09350, LPERR10G09430, LPERR10G09560,
LPERR10G09580, LPERR10G09740, LPERR10G10290, LPERR10G10640, LPERR10G10720, LPERR10G10730, LPERR10G10810, LPERR10G10820, LPERR10G10940, LPERR10G11050, LPERR10G11260, LPERR10G11380, LPERR10G11670, LPERR10G11940, LPERR10G11980, LPERR10G11990, LPERR10G12330, LPERR10G12760, LPERR10G12960, LPERR10G13060, LPERR10G13120, LPERR10G13280, LPERR10G13450, LPERR10G13700, LPERR10G13810,
LPERR10G13850, LPERR10G13960, LPERR10G14120, LPERR10G14380, LPERR10G14590, LPERR10G15190, LPERR10G15260, LPERR10G15390, LPERR10G15400, LPERR10G15450, LPERR11G00010, LPERR11G00050, LPERR11G00060, LPERR11G00150, LPERR11G00190, LPERR11G00370, LPERR11G00410, LPERR11G00650, LPERR11G00700, LPERR11G00770, LPERR11G00780, LPERR11G01050, LPERR11G01190, LPERR11G01230, LPERR11G01250,
LPERR11G01320, LPERR11G01440, LPERR11G01660, LPERR11G01700, LPERR11G01710, LPERR11G01880, LPERR11G01920, LPERR11G02230, LPERR11G02650, LPERR11G03030, LPERR11G03070, LPERR11G03230, LPERR11G03330, LPERR11G03350, LPERR11G03370, LPERR11G03500, LPERR11G03540, LPERR11G03550, LPERR11G03590, LPERR11G03610, LPERR11G03620, LPERR11G03630, LPERR11G03660, LPERR11G03720, LPERR11G03740,
LPERR11G03750, LPERR11G03800, LPERR11G03820, LPERR11G04030, LPERR11G04450, LPERR11G04570, LPERR11G05150, LPERR11G05230, LPERR11G05340, LPERR11G05380, LPERR11G05630, LPERR11G05830, LPERR11G05940, LPERR11G06140, LPERR11G06340, LPERR11G06380, LPERR11G06530, LPERR11G06580, LPERR11G06600, LPERR11G06620, LPERR11G06980, LPERR11G07010, LPERR11G07290, LPERR11G07380, LPERR11G07880,
LPERR11G08140, LPERR11G08240, LPERR11G08300, LPERR11G08360, LPERR11G08660, LPERR11G08670, LPERR11G08820, LPERR11G08830, LPERR11G08860, LPERR11G09070, LPERR11G09120, LPERR11G09280, LPERR11G09410, LPERR11G09420, LPERR11G09460, LPERR11G09690, LPERR11G09910, LPERR11G10210, LPERR11G10340, LPERR11G10620, LPERR11G10820, LPERR11G10940, LPERR11G11060, LPERR11G11130, LPERR11G11330,
LPERR11G11380, LPERR11G11560, LPERR11G11570, LPERR11G11580, LPERR11G11620, LPERR11G12020, LPERR11G12220, LPERR11G12300, LPERR11G12320, LPERR11G12460, LPERR11G12690, LPERR11G12930, LPERR11G13010, LPERR11G13150, LPERR11G13160, LPERR11G13580, LPERR11G13780, LPERR11G13930, LPERR11G13950, LPERR11G13980, LPERR11G13990, LPERR11G14050, LPERR11G14070, LPERR11G14440, LPERR11G14520,
LPERR11G14610, LPERR11G14690, LPERR11G14710, LPERR11G14830, LPERR11G14960, LPERR11G14970, LPERR11G15020, LPERR11G15170, LPERR11G15360, LPERR11G15820, LPERR11G15900, LPERR11G15960, LPERR11G16090, LPERR11G16390, LPERR11G16430, LPERR11G16710, LPERR11G16730, LPERR11G16790, LPERR11G16910, LPERR11G16940, LPERR11G17040, LPERR11G17300, LPERR11G17310, LPERR11G17330, LPERR11G17340,
LPERR11G17650, LPERR11G17890, LPERR11G18390, LPERR11G18450, LPERR11G18560, LPERR11G18730, LPERR11G18770, LPERR11G18880, LPERR11G19160, LPERR11G19470, LPERR11G19620, LPERR11G19640, LPERR11G20100, LPERR11G20170, LPERR11G20220, LPERR11G20410, LPERR11G20440, LPERR11G20450, LPERR11G20530, LPERR12G00010, LPERR12G00030, LPERR12G00150, LPERR12G00300, LPERR12G00370, LPERR12G00400,
LPERR12G00440, LPERR12G00560, LPERR12G00830, LPERR12G00850, LPERR12G00860, LPERR12G01160, LPERR12G01210, LPERR12G01570, LPERR12G01650, LPERR12G01670, LPERR12G01790, LPERR12G01910, LPERR12G01980, LPERR12G02000, LPERR12G02010, LPERR12G02200, LPERR12G02330, LPERR12G02460, LPERR12G03090, LPERR12G03290, LPERR12G03330, LPERR12G03440, LPERR12G03560, LPERR12G03780, LPERR12G03870,
LPERR12G04080, LPERR12G04430, LPERR12G04920, LPERR12G05150, LPERR12G05210, LPERR12G05600, LPERR12G05700, LPERR12G05760, LPERR12G05770, LPERR12G05900, LPERR12G06070, LPERR12G06250, LPERR12G06360, LPERR12G06400, LPERR12G06440, LPERR12G06460, LPERR12G06610, LPERR12G06640, LPERR12G06650, LPERR12G06670, LPERR12G06920, LPERR12G07610, LPERR12G07780, LPERR12G07840, LPERR12G08030,
LPERR12G08460, LPERR12G08520, LPERR12G08940, LPERR12G09020, LPERR12G09100, LPERR12G09260, LPERR12G09300, LPERR12G09420, LPERR12G09470, LPERR12G09560, LPERR12G09580, LPERR12G09700, LPERR12G10050, LPERR12G10060, LPERR12G10140, LPERR12G10200, LPERR12G10420, LPERR12G10500, LPERR12G10530, LPERR12G10550, LPERR12G10690, LPERR12G10750, LPERR12G10950, LPERR12G10970, LPERR12G11100,
LPERR12G11530, LPERR12G11540, LPERR12G12270, LPERR12G12280, LPERR12G12640, LPERR12G13020, LPERR12G13280, LPERR12G13550, LPERR12G13640, LPERR12G13870, LPERR12G13900, LPERR12G14100, LPERR12G14230, LPERR12G14290, LPERR12G14320, LPERR12G15020, LPERR12G15050, LPERR12G15060, LPERR12G15200, LPERR12G15240, LPERR12G15330, LPERR12G15340, LPERR12G15380, LPERR12G15640, LPERR12G15650,
LPERR12G15800, LPERR12G15900, LPERR12G15950, LPERR12G16040, LPERR12G16230, LPERR12G16420, LPERR12G16440, LPERR12G16620, LPERR12G16650, LPERR12G16660, LPERR12G16670, LPERR12G16840, LPERR12G17010

Regulon: LPERR06G21800 targets
